Organism: Mycolicibacterium holsaticum. Proteins placed by automatic annotation (unreviewed entries).

Member: apolipoprotein N-acyltransferase (EC 2.3.1.269). Genes: lnt (BHQ17_05335, A0A1E3RZY3)
  N-terminal S-1,2-diacyl-sn-glyceryl-L-cysteinyl-[lipoprotein] + a glycerophospholipid = N-acyl-S-1,2-diacyl-sn-glyceryl-L-cysteinyl-[lipoprotein] + a 2-acyl-sn-glycero-3-phospholipid + H(+) [RHEA:48228]

Pathway: lipoprotein biosynthesis (N-acyl transfer) (protein modification) in Mycolicibacterium holsaticum.
